Niacin, NAD and NADP biosynthesis in Arabidopsis lyrata

Organism: Arabidopsis lyrata. PlantSEED functional roles with their genes and reactions; genes were assigned by protein similarity to curated Arabidopsis enzymes.

NADH pyrophosphatase (EC 3.6.1.22)
  genes: 488907, 312784
  H2O + NAD => AMP + 2 H+ + Nicotinamide ribonucleotide
NUDIX hydrolase, NAD diphosphatase (EC 3.6.1.22)
  genes: 494209, 333087, 319261
  H2O + NAD => AMP + 2 H+ + Nicotinamide ribonucleotide
Nicotinamide-nucleotide adenylyltransferase (EC 2.7.7.1), eukaryotic PNAT family
  genes: 495663
  ATP + H+ + Nicotinamide ribonucleotide <=> NAD + PPi
  ATP + H+ + Nicotinate ribonucleotide <=> PPi + Deamido-NAD
NAD kinase (EC 2.7.1.23)
  genes: 889629, 342253
  ATP + NAD <=> NADP + ADP + H+
NADH kinase (EC 2.7.1.86)
  genes: 342253, 477023
  ATP + NADH <=> NADPH + ADP + H+
Pyridoxamine 5'-phosphate oxidase (EC 1.4.3.5)
  genes: 495052
  O2 + Pyridoxine phosphate => Pyridoxal phosphate + H2O2
  H2O + O2 + Pyridoxamine phosphate => NH3 + Pyridoxal phosphate + H2O2
L-aspartate oxidase (EC 1.4.3.16)
  genes: 488323
  O2 + L-Aspartate => H2O2 + Iminoaspartate
Quinolinate synthetase (EC 2.5.1.72)
  genes: 918030
  Glycerone-phosphate + Iminoaspartate => 2 H2O + Phosphate + H+ + Quinolinate
Quinolinate phosphoribosyltransferase [decarboxylating] (EC 2.4.2.19)
  genes: 484052
  CO2 + PPi + Nicotinate ribonucleotide <=> 2 H+ + PRPP + Quinolinate
Nicotinate phosphoribosyltransferase (EC 2.4.2.11)
  genes: 856829, 481212
  H+ + Niacin + D-ribulose-1-P <=> Phosphate + Nicotinate D-ribonucleoside
  PPi + Nicotinate ribonucleotide <=> H+ + PRPP + Niacin
5'-nucleotidase (EC 3.1.3.5)
  genes: 482879, 493398, 476423, 877385
  H2O + Nicotinamide ribonucleotide <=> Phosphate + N-Ribosylnicotinamide
  H2O + CMP => Phosphate + Cytidine
  H2O + UMP => Phosphate + Uridine
NADH dehydrogenase [ubiquinone] (EC 1.6.5.3) mitochondrial-encoded chain 3, ND3
  genes: 899485
  NADH [inside] + 5 H+ [inside] + Ubiquinone-8 [inside] => NAD [inside] + 4 H+ [outside] + Ubiquinol-8 [inside]
NADH dehydrogenase [ubiquinone] (EC 1.6.5.3) mitochondrial-encoded chain 4, ND4
  genes: 319376
  NADH [inside] + 5 H+ [inside] + Ubiquinone-8 [inside] => NAD [inside] + 4 H+ [outside] + Ubiquinol-8 [inside]
NADH dehydrogenase [ubiquinone] (EC 1.6.5.3) mitochondrial-encoded chain 4L, ND4L
  genes: 911036
  NADH [inside] + 5 H+ [inside] + Ubiquinone-8 [inside] => NAD [inside] + 4 H+ [outside] + Ubiquinol-8 [inside]
NADH dehydrogenase [ubiquinone] 1 alpha subcomplex subunit 1
  genes: 478162
  NADH [inside] + 5 H+ [inside] + Ubiquinone-8 [inside] => NAD [inside] + 4 H+ [outside] + Ubiquinol-8 [inside]
NADH dehydrogenase [ubiquinone] 1 alpha subcomplex subunit 12
  genes: 896303
  NADH [inside] + 5 H+ [inside] + Ubiquinone-8 [inside] => NAD [inside] + 4 H+ [outside] + Ubiquinol-8 [inside]
NADH dehydrogenase [ubiquinone] 1 alpha subcomplex subunit 13
  genes: 470446, 482258
  NADH [inside] + 5 H+ [inside] + Ubiquinone-8 [inside] => NAD [inside] + 4 H+ [outside] + Ubiquinol-8 [inside]
NADH dehydrogenase [ubiquinone] 1 alpha subcomplex subunit 2
  genes: 494832
  NADH [inside] + 5 H+ [inside] + Ubiquinone-8 [inside] => NAD [inside] + 4 H+ [outside] + Ubiquinol-8 [inside]
NADH dehydrogenase [ubiquinone] 1 alpha subcomplex subunit 5
  genes: 495348
  NADH [inside] + 5 H+ [inside] + Ubiquinone-8 [inside] => NAD [inside] + 4 H+ [outside] + Ubiquinol-8 [inside]
NADH dehydrogenase [ubiquinone] 1 alpha subcomplex subunit 6
  genes: 478588
  NADH [inside] + 5 H+ [inside] + Ubiquinone-8 [inside] => NAD [inside] + 4 H+ [outside] + Ubiquinol-8 [inside]
NADH dehydrogenase [ubiquinone] 1 alpha subcomplex subunit 8
  genes: 488766, 477930
  NADH [inside] + 5 H+ [inside] + Ubiquinone-8 [inside] => NAD [inside] + 4 H+ [outside] + Ubiquinol-8 [inside]
NADH dehydrogenase [ubiquinone] 1 alpha subcomplex subunit 9
  genes: 480863
  NADH [inside] + 5 H+ [inside] + Ubiquinone-8 [inside] => NAD [inside] + 4 H+ [outside] + Ubiquinol-8 [inside]
NADH dehydrogenase [ubiquinone] 1 beta subcomplex subunit 10
  genes: 474056, 479342
  NADH [inside] + 5 H+ [inside] + Ubiquinone-8 [inside] => NAD [inside] + 4 H+ [outside] + Ubiquinol-8 [inside]
NADH dehydrogenase [ubiquinone] 1 beta subcomplex subunit 2
  genes: 476772
  NADH [inside] + 5 H+ [inside] + Ubiquinone-8 [inside] => NAD [inside] + 4 H+ [outside] + Ubiquinol-8 [inside]
NADH dehydrogenase [ubiquinone] 1 beta subcomplex subunit 3
  genes: 471620, 484164
  NADH [inside] + 5 H+ [inside] + Ubiquinone-8 [inside] => NAD [inside] + 4 H+ [outside] + Ubiquinol-8 [inside]
NADH dehydrogenase [ubiquinone] 1 beta subcomplex subunit 7
  genes: 484128
  NADH [inside] + 5 H+ [inside] + Ubiquinone-8 [inside] => NAD [inside] + 4 H+ [outside] + Ubiquinol-8 [inside]
NADH dehydrogenase [ubiquinone] 1 beta subcomplex subunit 8
  genes: 494216
  NADH [inside] + 5 H+ [inside] + Ubiquinone-8 [inside] => NAD [inside] + 4 H+ [outside] + Ubiquinol-8 [inside]
NADH dehydrogenase [ubiquinone] 1 beta subcomplex subunit 9
  genes: 912916
  NADH [inside] + 5 H+ [inside] + Ubiquinone-8 [inside] => NAD [inside] + 4 H+ [outside] + Ubiquinol-8 [inside]
NADH dehydrogenase [ubiquinone] flavoprotein 1 (EC 1.6.5.3) (EC 1.6.99.3)
  genes: 487692
  NADH [inside] + 5 H+ [inside] + Ubiquinone-8 [inside] => NAD [inside] + 4 H+ [outside] + Ubiquinol-8 [inside]
NADH dehydrogenase [ubiquinone] flavoprotein 2 (EC 1.6.5.3) (EC 1.6.99.3)
  genes: 490304
  NADH [inside] + 5 H+ [inside] + Ubiquinone-8 [inside] => NAD [inside] + 4 H+ [outside] + Ubiquinol-8 [inside]
NADH dehydrogenase [ubiquinone] iron-sulfur protein 1 (EC 1.6.5.3) (EC 1.6.99.3)
  genes: 881232, 915887
  NADH [inside] + 5 H+ [inside] + Ubiquinone-8 [inside] => NAD [inside] + 4 H+ [outside] + Ubiquinol-8 [inside]
NADH dehydrogenase [ubiquinone] iron-sulfur protein 4
  genes: 358798, 919911
  NADH [inside] + 5 H+ [inside] + Ubiquinone-8 [inside] => NAD [inside] + 4 H+ [outside] + Ubiquinol-8 [inside]
NADH dehydrogenase [ubiquinone] iron-sulfur protein 5
  genes: 486781, 904244
  NADH [inside] + 5 H+ [inside] + Ubiquinone-8 [inside] => NAD [inside] + 4 H+ [outside] + Ubiquinol-8 [inside]
NADH dehydrogenase [ubiquinone] iron-sulfur protein 6
  genes: 896292
  NADH [inside] + 5 H+ [inside] + Ubiquinone-8 [inside] => NAD [inside] + 4 H+ [outside] + Ubiquinol-8 [inside]
NADH dehydrogenase [ubiquinone] iron-sulfur protein 7 (EC 1.6.5.3) (EC 1.6.99.3)
  genes: 488014
  NADH [inside] + 5 H+ [inside] + Ubiquinone-8 [inside] => NAD [inside] + 4 H+ [outside] + Ubiquinol-8 [inside]
NADH dehydrogenase [ubiquinone] iron-sulfur protein 8 (EC 1.6.5.3) (EC 1.6.99.3)
  genes: 895806, 471866, 333070
  NADH [inside] + 5 H+ [inside] + Ubiquinone-8 [inside] => NAD [inside] + 4 H+ [outside] + Ubiquinol-8 [inside]
NAD synthetase (EC 6.3.1.5)
  genes: 474563
  ATP + NH3 + Deamido-NAD <=> NAD + PPi + AMP + H+
Nicotinamidase (EC 3.5.1.19) of PncA family, nonfunctional
  genes: 873046
  H2O + Nicotinamide <=> NH3 + Niacin
Nicotinamidase (EC 3.5.1.19), plant/cyanobacterial family
  genes: 489181, 900707
  H2O + Nicotinamide <=> NH3 + Niacin
Nicotinate-nucleotide adenylyltransferase (EC 2.7.7.18), eukaryotic PNAT family
  genes: 495663
  ATP + H+ + Nicotinate ribonucleotide <=> PPi + Deamido-NAD

Class: Cofactors

MetaCyc pathways covered: NAD/NADH phosphorylation and dephosphorylation; pyridine nucleotide cycling (plants); NAD de novo biosynthesis I (from aspartate)